# Vesicle trafficking > exocytic trafficking > Exocyst complex > component EXO70

Organism: Brachypodium distachyon
Source: MapMan bin assignment (PLAZA 5.0)

Genes assigned to this bin (19):
LOC100821415, LOC100821949, LOC100823303, LOC100823665, LOC100823695, LOC100825005, LOC100826064, LOC100826541, LOC100830056, LOC100830587, LOC100832333, LOC100833952, LOC100836111, LOC100836356, LOC100836498, LOC100838569, LOC100845227, LOC100846663, LOC106866205

Identifier: 22.5.1.1
Parent bin: Vesicle trafficking > exocytic trafficking > Exocyst complex
